Protein biosynthesis > aminoacyl-tRNA synthetase activities > tyrosine-tRNA ligase
Fragaria vesca, MapMan bin assignment (PLAZA 5.0)

Identifier: 17.2.21
Parent bin: Protein biosynthesis > aminoacyl-tRNA synthetase activities

Genes assigned to this bin (6):
- FvH4_5g02490
- FvH4_4g36450
- FvH4_6g39550
- FvH4_6g47320
- FvH4_6g47330
- FvH4_5g28930
